A KEGG organism pathway
Organism: Furfurilactobacillus cerevisiae (Prokaryotes > Bacteria > Bacilli > Furfurilactobacillus)
The steps and any description are KEGG's general ones. This genome's genes are matched to them by orthology.
Only part of this genome's gene assignments is listed here.

## Reactions
  L-Methionine => S-Adenosyl-L-methionine. Orthophosphate + Diphosphate + S-Adenosyl-L-methionine <=> ATP + L-Methionine + H2O (R00177, EC 2.5.1.6). Catalysed by S-adenosylmethionine synthetase: metK (ABUE36_05975).

Name of this pathway: Cysteine and methionine metabolism - Furfurilactobacillus cerevisiae
KEGG pathway fcq00270
Class: Metabolism > Amino acid metabolism

Cysteine and methionine are sulfur-containing amino acids. Cysteine is synthesized from serine through different pathways in different organism groups. In bacteria and plants, cysteine is converted from serine (via acetylserine) by transfer of hydrogen sulfide. In animals, methionine-derived homocysteine is used as sulfur source and its condensation product with serine (cystathionine) is converted to cysteine. Cysteine is metabolized to pyruvate in multiple routes. Methionine is an essential amino acid, which animals cannot synthesize. In bacteria and plants, methionine is synthesized from aspartate. S-Adenosylmethionine (SAM), synthesized from methionine and ATP, is a methyl group donor in many important transfer reactions including DNA methylation for regulation of gene expression. SAM may also be used to regenerate methionine in the methionine salvage pathway.
